# Vancomycin resistance - Rhizobiales bacterium NRL2
KEGG pathway rbm01502
Organism: Rhizobiales bacterium NRL2 (Prokaryotes > Bacteria > Alphaproteobacteria > unclassified Rhizobiales)
Genes are placed on KEGG's reference pathway by orthology. The organism may not use every step.
Class: Human Diseases > Drug resistance: antimicrobial

Genes
TEF_05970: D-alanine--D-alanine ligase [K01921; EC 6.3.2.4]
TEF_13550: D-alanine--D-alanine ligase [K01921; EC 6.3.2.4]
TEF_10635: alanine racemase [K01775; EC 5.1.1.1]
TEF_05935: hypothetical protein [K01929; EC 6.3.2.10]
TEF_05940: phospho-N-acetylmuramoyl-pentapeptide-transferase [K01000; EC 2.7.8.13]
TEF_05955: undecaprenyldiphospho-muramoylpentapeptide beta-N-acetylglucosaminyltransferase [K02563; EC 2.4.1.227]
